L-valine biosynthesis in Sphingomonas changnyeongensis

Class: Amino-acid biosynthesis. Proteins placed by automatic annotation (unreviewed entries).

Sub-pathway: L-valine from pyruvate
Step 1 of 4: acetolactate synthase (EC 2.2.1.6). Genes: ilvN (GVO57_12485, A0A7Z2NX68)
  2 pyruvate + H(+) = (2S)-2-acetolactate + CO2 [RHEA:25249]
Step 2 of 4: ketol-acid reductoisomerase (NADP(+)) (EC 1.1.1.86); ketol-acid reductoisomerase [NAD(P)(+)] (EC 1.1.1.383). Genes: ilvC (GVO57_12490, A0A7Z2NY89)
  (2R)-2,3-dihydroxy-3-methylbutanoate + NADP(+) = (2S)-2-acetolactate + NADPH + H(+) [RHEA:22068]
  (2R,3R)-2,3-dihydroxy-3-methylpentanoate + NADP(+) = (S)-2-ethyl-2-hydroxy-3-oxobutanoate + NADPH + H(+) [RHEA:13493]
Step 3 of 4: dihydroxy-acid dehydratase (EC 4.2.1.9). Genes: ilvD (GVO57_08185, A0A7Z2S571)
  (2R)-2,3-dihydroxy-3-methylbutanoate = 3-methyl-2-oxobutanoate + H2O [RHEA:24809]
  (2R,3R)-2,3-dihydroxy-3-methylpentanoate = (S)-3-methyl-2-oxopentanoate + H2O [RHEA:27694]
Step 4 of 4: branched-chain-amino-acid transaminase (EC 2.6.1.42). Genes: GVO57_12300 (A0A7Z2NX47)
  L-isoleucine + 2-oxoglutarate = (S)-3-methyl-2-oxopentanoate + L-glutamate [RHEA:24801]
  L-leucine + 2-oxoglutarate = 4-methyl-2-oxopentanoate + L-glutamate [RHEA:18321]
  L-valine + 2-oxoglutarate = 3-methyl-2-oxobutanoate + L-glutamate [RHEA:24813]
